One subsystem of AGORA2 Lachnospiraceae nov ERR1022351, a genome-scale metabolic model of Lachnospiraceae nov ERR1022351, version 2.01: 5 reactions and 12 genes.
Reactions are grouped by the subsystem they have in other AGORA2 strains.

1. ATP synthase (four protons for one ATP), EC 3.6.3.14
   ADP [cytoplasm] + 4 H+ [extracellular] + phosphate [cytoplasm] → ATP [cytoplasm] + H2O [cytoplasm] + 3 H+ [cytoplasm]
   Genes: unknown gene and (ERR1022351.contigs.RAST.CDS.2803 or ERR1022351.contigs.RAST.CDS.971) and (ERR1022351.contigs.RAST.CDS.2804 or ERR1022351.contigs.RAST.CDS.970) and unknown gene and (ERR1022351.contigs.RAST.CDS.2802 or ERR1022351.contigs.RAST.CDS.972) and (ERR1022351.contigs.RAST.CDS.2800 or ERR1022351.contigs.RAST.CDS.974) and unknown gene and (ERR1022351.contigs.RAST.CDS.973 or ERR1022351.contigs.RAST.CDS.2801) and unknown gene

2. NADH dehydrogenase (menaquinone-8 & 0 protons), EC 1.6.5.3
   H+ + Menaquinone 8 + NADH → Menaquinol 8 + NAD+  (cytoplasm)
   Genes: ERR1022351.contigs.RAST.CDS.850

3. NADH dehydrogenase (ubiquinone-8 ), EC 1.6.5.3
   H+ + NADH + Ubiquinone-8 → NAD+ + Ubiquinol-8  (cytoplasm)
   Genes: ERR1022351.contigs.RAST.CDS.850

4. NADH dehydrogenase (demethylmenaquinone-8 & 0 protons), EC 1.6.5.3
   2-Demethylmenaquinone 8 + H+ + NADH → 2-Demethylmenaquinol 8 + NAD+  (cytoplasm)
   Genes: ERR1022351.contigs.RAST.CDS.850

5. Nitrate reductase (Ubiquinol-8), EC 1.7.99.4
   2 H+ [cytoplasm] + Nitrate [cytoplasm] + Ubiquinol-8 [cytoplasm] → H2O [cytoplasm] + 2 H+ [extracellular] + Nitrite [cytoplasm] + Ubiquinone-8 [cytoplasm]
   Genes: unknown genes and ERR1022351.contigs.RAST.CDS.3163 and unknown gene

Subsystem: Respiration